Subunit: UBE2C
Organism: Homo sapiens

Predicted complexes listed under this subunit:
1. UBE2C, FUBP1 [hu.MAP2]